ecModel_batch_curated (Yeast-Species-GEMs, ec_Tetrapisispora_blattae_GEM): Glycerophospholipid metabolism (part 1 of 8)
Organism: Henningerozyma blattae
962 reactions and 43 genes.

reaction | equation | compartment | EC | gene rule | PMID
r_0368: ethanolamine kinase | ATP + ethanolamine -> ADP + H+ + O-phosphoethanolamine | cytoplasm | 2.7.1.32, 2.7.1.82 | I2GVP4_TETBL | -
r_0885: phosphoethanolamine cytidyltransferase | CTP + H+ + O-phosphoethanolamine -> CDP-ethanolamine + diphosphate | cytoplasm | 2.7.7.14 | I2H483_TETBL | -
r_0497: glycerophosphodiester phosphodiesterase (glycerophosphocholine) | H2O + sn-glycero-3-phosphocholine -> choline + glycerol 3-phosphate + H+ | cytoplasm | 3.1.4.46 | I2GYR6_TETBL or I2GYR5_TETBL | -
r_0273: choline kinase | ATP + choline -> ADP + choline phosphate + H+ | cytoplasm | 2.7.1.32 | I2GVP4_TETBL | -
r_0274: choline phosphate cytididyltransferase | choline phosphate + CTP + H+ -> CDP-choline + diphosphate | cytoplasm | 2.7.7.15 | I2GZM8_TETBL | -
r_2308: glycerol-3-phosphate acyltransferase (16:0), ER membrane | palmitoyl-CoA + glycerol 3-phosphate -> CoA + 1-acyl-sn-glycerol 3-phosphate (16:0) | endoplasmic reticulum membrane | 2.3.1.15, 2.3.1.42 | I2H1G5_TETBL or I2H9N7_TETBL | -
r_2332: 1-acyl-sn-glycerol-3-phosphate acyltransferase (1-16:0, 2-16:1), ER membrane | palmitoleoyl-CoA(4-) + 1-acyl-sn-glycerol 3-phosphate (16:0) -> CoA + phosphatidate (1-16:0, 2-16:1) | endoplasmic reticulum membrane | 2.3.1.23, 2.3.1.51 | I2GX99_TETBL | -
r_2344: PA phosphatase (1-16:0, 2-16:1), ER membrane | H2O + phosphatidate (1-16:0, 2-16:1) -> phosphate + diglyceride (1-16:0, 2-16:1) | endoplasmic reticulum membrane | 3.1.3.4 | I2GZJ2_TETBL | -
r_2512: DAG kinase (1-16:0, 2-16:1), ER membrane | diglyceride (1-16:0, 2-16:1) + CTP -> H+ + phosphatidate (1-16:0, 2-16:1) + CDP | endoplasmic reticulum membrane | 2.7.1.174 | I2GYC2_TETBL | -
r_2432No1: CDP-diacylglycerol synthase (1-16:0, 2-16:1), ER membrane (No1) | H+ [endoplasmic reticulum membrane] + phosphatidate (1-16:0, 2-16:1) [endoplasmic reticulum membrane] + CTP [endoplasmic reticulum membrane] + 3.1141e-05 prot_I2H774 [cytoplasm] -> diphosphate [endoplasmic reticulum membrane] + CDP-diacylglycerol (1-16:0, 2-16:1) [endoplasmic reticulum membrane] | several | - | I2H774_TETBL | -
r_2446No1: PS synthase (1-16:0, 2-16:1), ER membrane (No1) | CDP-diacylglycerol (1-16:0, 2-16:1) [endoplasmic reticulum membrane] + L-serine [endoplasmic reticulum membrane] + 0.00017921 prot_I2H1N0 [cytoplasm] -> H+ [endoplasmic reticulum membrane] + CMP [endoplasmic reticulum membrane] + phosphatidyl-L-serine (1-16:0, 2-16:1) [endoplasmic reticulum membrane] | several | - | I2H1N0_TETBL | -
r_2454No1: PI synthase (1-16:0, 2-16:1), ER membrane (No1) | CDP-diacylglycerol (1-16:0, 2-16:1) [endoplasmic reticulum membrane] + myo-inositol [endoplasmic reticulum membrane] + 0.00061275 prot_I2H5Q6 [cytoplasm] -> H+ [endoplasmic reticulum membrane] + CMP [endoplasmic reticulum membrane] + 1-phosphatidyl-1D-myo-inositol (1-16:0, 2-16:1) [endoplasmic reticulum membrane] | several | - | I2H5Q6_TETBL | -
r_2432_REVNo1: CDP-diacylglycerol synthase (1-16:0, 2-16:1), ER membrane (reversible) (No1) | diphosphate [endoplasmic reticulum membrane] + CDP-diacylglycerol (1-16:0, 2-16:1) [endoplasmic reticulum membrane] + 3.1141e-05 prot_I2H774 [cytoplasm] -> H+ [endoplasmic reticulum membrane] + phosphatidate (1-16:0, 2-16:1) [endoplasmic reticulum membrane] + CTP [endoplasmic reticulum membrane] | several | - | I2H774_TETBL | -
r_2513: DAG kinase (1-16:1, 2-16:1), ER membrane | diglyceride (1-16:1, 2-16:1) + CTP -> H+ + phosphatidate (1-16:1, 2-16:1) + CDP | endoplasmic reticulum membrane | 2.7.1.174 | I2GYC2_TETBL | -
r_2346: PA phosphatase (1-16:1, 2-16:1), ER membrane | H2O + phosphatidate (1-16:1, 2-16:1) -> phosphate + diglyceride (1-16:1, 2-16:1) | endoplasmic reticulum membrane | 3.1.3.4 | I2GZJ2_TETBL | -
r_2521: ethanolaminephosphotransferase (1-16:1, 2-16:1), ER membrane | diglyceride (1-16:1, 2-16:1) + CDP-ethanolamine -> H+ + CMP + phosphatidylethanolamine (1-16:1, 2-16:1) | endoplasmic reticulum membrane | 2.7.8.1, 2.7.8.2 | I2GXW0_TETBL or I2H2E6_TETBL | -
arm_r_2489: PE methyltransferase (1-16:1, 2-16:1), ER membrane (arm) | S-adenosyl-L-methionine + phosphatidylethanolamine (1-16:1, 2-16:1) -> pmet_r_2489 | endoplasmic reticulum membrane | - | I2H099_TETBL or I2H3B0_TETBL | -
r_2489No1: PE methyltransferase (1-16:1, 2-16:1), ER membrane (No1) | 3.9683e-05 prot_I2H099 [cytoplasm] + pmet_r_2489 [endoplasmic reticulum membrane] -> H+ [endoplasmic reticulum membrane] + S-adenosyl-L-homocysteine [endoplasmic reticulum membrane] + phosphatidyl-N-methylethanolamine (1-16:1, 2-16:1) [endoplasmic reticulum membrane] | several | - | I2H099_TETBL | -
r_2497No1: phosphatidyl-N-methylethanolamine methyltransferase (1-16:1, 2-16:1), ER membrane (No1) | S-adenosyl-L-methionine [endoplasmic reticulum membrane] + phosphatidyl-N-methylethanolamine (1-16:1, 2-16:1) [endoplasmic reticulum membrane] + 3.9683e-05 prot_I2H3B0 [cytoplasm] -> H+ [endoplasmic reticulum membrane] + S-adenosyl-L-homocysteine [endoplasmic reticulum membrane] + phosphatidyl-N,N-dimethylethanolamine (1-16:1, 2-16:1) [endoplasmic reticulum membrane] | several | - | I2H3B0_TETBL | -
r_2505No1: phosphatidyl-N,N-dimethylethanolamine methyltransferase (1-16:1, 2-16:1), ER membrane (No1) | S-adenosyl-L-methionine [endoplasmic reticulum membrane] + phosphatidyl-N,N-dimethylethanolamine (1-16:1, 2-16:1) [endoplasmic reticulum membrane] + 3.9683e-05 prot_I2H3B0 [cytoplasm] -> H+ [endoplasmic reticulum membrane] + S-adenosyl-L-homocysteine [endoplasmic reticulum membrane] + phosphatidylcholine (1-16:1, 2-16:1) [endoplasmic reticulum membrane] | several | - | I2H3B0_TETBL | -
r_3023No1: PC phospholipase B (1-16:1, 2-16:1), ER membrane (No1) | H2O [endoplasmic reticulum membrane] + phosphatidylcholine (1-16:1, 2-16:1) [endoplasmic reticulum membrane] + 1.4065e-07 prot_I2H562 [cytoplasm] -> H+ [endoplasmic reticulum membrane] + palmitoleate [endoplasmic reticulum membrane] + 1-acylglycerophosphocholine (16:1) [endoplasmic reticulum membrane] | several | - | I2H562_TETBL | -
r_3031No1: LPC phospholipase B (16:1), ER membrane (No1) | H2O [endoplasmic reticulum membrane] + 1-acylglycerophosphocholine (16:1) [endoplasmic reticulum membrane] + 1.4065e-07 prot_I2H562 [cytoplasm] -> H+ [endoplasmic reticulum membrane] + palmitoleate [endoplasmic reticulum membrane] + sn-glycero-3-phosphocholine [endoplasmic reticulum membrane] | several | - | I2H562_TETBL | -
r_2489No2: PE methyltransferase (1-16:1, 2-16:1), ER membrane (No2) | 3.9683e-05 prot_I2H3B0 [cytoplasm] + pmet_r_2489 [endoplasmic reticulum membrane] -> H+ [endoplasmic reticulum membrane] + S-adenosyl-L-homocysteine [endoplasmic reticulum membrane] + phosphatidyl-N-methylethanolamine (1-16:1, 2-16:1) [endoplasmic reticulum membrane] | several | - | I2H3B0_TETBL | -
r_2529: cholinephosphotransferase (1-16:1, 2-16:1), ER membrane | diglyceride (1-16:1, 2-16:1) + CDP-choline -> H+ + CMP + phosphatidylcholine (1-16:1, 2-16:1) | endoplasmic reticulum membrane | 2.7.8.1, 2.7.8.2 | I2GXW0_TETBL or I2H2E6_TETBL | -
r_2433No1: CDP-diacylglycerol synthase (1-16:1, 2-16:1), ER membrane (No1) | H+ [endoplasmic reticulum membrane] + phosphatidate (1-16:1, 2-16:1) [endoplasmic reticulum membrane] + CTP [endoplasmic reticulum membrane] + 3.1141e-05 prot_I2H774 [cytoplasm] -> diphosphate [endoplasmic reticulum membrane] + CDP-diacylglycerol (1-16:1, 2-16:1) [endoplasmic reticulum membrane] | several | - | I2H774_TETBL | -
r_2447No1: PS synthase (1-16:1, 2-16:1), ER membrane (No1) | CDP-diacylglycerol (1-16:1, 2-16:1) [endoplasmic reticulum membrane] + L-serine [endoplasmic reticulum membrane] + 0.00017921 prot_I2H1N0 [cytoplasm] -> H+ [endoplasmic reticulum membrane] + CMP [endoplasmic reticulum membrane] + phosphatidyl-L-serine (1-16:1, 2-16:1) [endoplasmic reticulum membrane] | several | - | I2H1N0_TETBL | -
r_2455No1: PI synthase (1-16:1, 2-16:1), ER membrane (No1) | CDP-diacylglycerol (1-16:1, 2-16:1) [endoplasmic reticulum membrane] + myo-inositol [endoplasmic reticulum membrane] + 0.00061275 prot_I2H5Q6 [cytoplasm] -> H+ [endoplasmic reticulum membrane] + CMP [endoplasmic reticulum membrane] + 1-phosphatidyl-1D-myo-inositol (1-16:1, 2-16:1) [endoplasmic reticulum membrane] | several | - | I2H5Q6_TETBL | -
r_2433_REVNo1: CDP-diacylglycerol synthase (1-16:1, 2-16:1), ER membrane (reversible) (No1) | diphosphate [endoplasmic reticulum membrane] + CDP-diacylglycerol (1-16:1, 2-16:1) [endoplasmic reticulum membrane] + 3.1141e-05 prot_I2H774 [cytoplasm] -> H+ [endoplasmic reticulum membrane] + phosphatidate (1-16:1, 2-16:1) [endoplasmic reticulum membrane] + CTP [endoplasmic reticulum membrane] | several | - | I2H774_TETBL | -
r_2514: DAG kinase (1-18:0, 2-16:1), ER membrane | diglyceride (1-18:0, 2-16:1) + CTP -> H+ + phosphatidate (1-18:0, 2-16:1) + CDP | endoplasmic reticulum membrane | 2.7.1.174 | I2GYC2_TETBL | -
r_2348: PA phosphatase (1-18:0, 2-16:1), ER membrane | H2O + phosphatidate (1-18:0, 2-16:1) -> phosphate + diglyceride (1-18:0, 2-16:1) | endoplasmic reticulum membrane | 3.1.3.4 | I2GZJ2_TETBL | -
r_2522: ethanolaminephosphotransferase (1-18:0, 2-16:1), ER membrane | diglyceride (1-18:0, 2-16:1) + CDP-ethanolamine -> H+ + CMP + phosphatidylethanolamine (1-18:0, 2-16:1) | endoplasmic reticulum membrane | 2.7.8.1, 2.7.8.2 | I2GXW0_TETBL or I2H2E6_TETBL | -
arm_r_2490: PE methyltransferase (1-18:0, 2-16:1), ER membrane (arm) | S-adenosyl-L-methionine + phosphatidylethanolamine (1-18:0, 2-16:1) -> pmet_r_2490 | endoplasmic reticulum membrane | - | I2H099_TETBL or I2H3B0_TETBL | -
r_2490No1: PE methyltransferase (1-18:0, 2-16:1), ER membrane (No1) | 3.9683e-05 prot_I2H099 [cytoplasm] + pmet_r_2490 [endoplasmic reticulum membrane] -> H+ [endoplasmic reticulum membrane] + S-adenosyl-L-homocysteine [endoplasmic reticulum membrane] + phosphatidyl-N-methylethanolamine (1-18:0, 2-16:1) [endoplasmic reticulum membrane] | several | - | I2H099_TETBL | -
r_2498No1: phosphatidyl-N-methylethanolamine methyltransferase (1-18:0, 2-16:1), ER membrane (No1) | S-adenosyl-L-methionine [endoplasmic reticulum membrane] + phosphatidyl-N-methylethanolamine (1-18:0, 2-16:1) [endoplasmic reticulum membrane] + 3.9683e-05 prot_I2H3B0 [cytoplasm] -> H+ [endoplasmic reticulum membrane] + S-adenosyl-L-homocysteine [endoplasmic reticulum membrane] + phosphatidyl-N,N-dimethylethanolamine (1-18:0, 2-16:1) [endoplasmic reticulum membrane] | several | - | I2H3B0_TETBL | -
r_2506No1: phosphatidyl-N,N-dimethylethanolamine methyltransferase (1-18:0, 2-16:1), ER membrane (No1) | S-adenosyl-L-methionine [endoplasmic reticulum membrane] + phosphatidyl-N,N-dimethylethanolamine (1-18:0, 2-16:1) [endoplasmic reticulum membrane] + 3.9683e-05 prot_I2H3B0 [cytoplasm] -> H+ [endoplasmic reticulum membrane] + S-adenosyl-L-homocysteine [endoplasmic reticulum membrane] + phosphatidylcholine (1-18:0, 2-16:1) [endoplasmic reticulum membrane] | several | - | I2H3B0_TETBL | -
r_3024No1: PC phospholipase B (1-18:0, 2-16:1), ER membrane (No1) | H2O [endoplasmic reticulum membrane] + phosphatidylcholine (1-18:0, 2-16:1) [endoplasmic reticulum membrane] + 1.4065e-07 prot_I2H562 [cytoplasm] -> H+ [endoplasmic reticulum membrane] + palmitoleate [endoplasmic reticulum membrane] + 1-acylglycerophosphocholine (18:0) [endoplasmic reticulum membrane] | several | - | I2H562_TETBL | -
r_3032No1: LPC phospholipase B (18:0), ER membrane (No1) | H2O [endoplasmic reticulum membrane] + 1-acylglycerophosphocholine (18:0) [endoplasmic reticulum membrane] + 1.4065e-07 prot_I2H562 [cytoplasm] -> H+ [endoplasmic reticulum membrane] + stearate [endoplasmic reticulum membrane] + sn-glycero-3-phosphocholine [endoplasmic reticulum membrane] | several | - | I2H562_TETBL | -
r_2490No2: PE methyltransferase (1-18:0, 2-16:1), ER membrane (No2) | 3.9683e-05 prot_I2H3B0 [cytoplasm] + pmet_r_2490 [endoplasmic reticulum membrane] -> H+ [endoplasmic reticulum membrane] + S-adenosyl-L-homocysteine [endoplasmic reticulum membrane] + phosphatidyl-N-methylethanolamine (1-18:0, 2-16:1) [endoplasmic reticulum membrane] | several | - | I2H3B0_TETBL | -
r_2530: cholinephosphotransferase (1-18:0, 2-16:1), ER membrane | diglyceride (1-18:0, 2-16:1) + CDP-choline -> H+ + CMP + phosphatidylcholine (1-18:0, 2-16:1) | endoplasmic reticulum membrane | 2.7.8.1, 2.7.8.2 | I2GXW0_TETBL or I2H2E6_TETBL | -
r_2434No1: CDP-diacylglycerol synthase (1-18:0, 2-16:1), ER membrane (No1) | H+ [endoplasmic reticulum membrane] + phosphatidate (1-18:0, 2-16:1) [endoplasmic reticulum membrane] + CTP [endoplasmic reticulum membrane] + 3.1141e-05 prot_I2H774 [cytoplasm] -> diphosphate [endoplasmic reticulum membrane] + CDP-diacylglycerol (1-18:0, 2-16:1) [endoplasmic reticulum membrane] | several | - | I2H774_TETBL | -
r_2448No1: PS synthase (1-18:0, 2-16:1), ER membrane (No1) | CDP-diacylglycerol (1-18:0, 2-16:1) [endoplasmic reticulum membrane] + L-serine [endoplasmic reticulum membrane] + 0.00017921 prot_I2H1N0 [cytoplasm] -> H+ [endoplasmic reticulum membrane] + CMP [endoplasmic reticulum membrane] + phosphatidyl-L-serine (1-18:0, 2-16:1) [endoplasmic reticulum membrane] | several | - | I2H1N0_TETBL | -
r_2456No1: PI synthase (1-18:0, 2-16:1), ER membrane (No1) | CDP-diacylglycerol (1-18:0, 2-16:1) [endoplasmic reticulum membrane] + myo-inositol [endoplasmic reticulum membrane] + 0.00061275 prot_I2H5Q6 [cytoplasm] -> H+ [endoplasmic reticulum membrane] + CMP [endoplasmic reticulum membrane] + 1-phosphatidyl-1D-myo-inositol (1-18:0, 2-16:1) [endoplasmic reticulum membrane] | several | - | I2H5Q6_TETBL | -
r_2434_REVNo1: CDP-diacylglycerol synthase (1-18:0, 2-16:1), ER membrane (reversible) (No1) | diphosphate [endoplasmic reticulum membrane] + CDP-diacylglycerol (1-18:0, 2-16:1) [endoplasmic reticulum membrane] + 3.1141e-05 prot_I2H774 [cytoplasm] -> H+ [endoplasmic reticulum membrane] + phosphatidate (1-18:0, 2-16:1) [endoplasmic reticulum membrane] + CTP [endoplasmic reticulum membrane] | several | - | I2H774_TETBL | -
r_2515: DAG kinase (1-18:1, 2-16:1), ER membrane | diglyceride (1-18:1, 2-16:1) + CTP -> H+ + phosphatidate (1-18:1, 2-16:1) + CDP | endoplasmic reticulum membrane | 2.7.1.174 | I2GYC2_TETBL | -
r_2350: PA phosphatase (1-18:1, 2-16:1), ER membrane | H2O + phosphatidate (1-18:1, 2-16:1) -> phosphate + diglyceride (1-18:1, 2-16:1) | endoplasmic reticulum membrane | 3.1.3.4 | I2GZJ2_TETBL | -
r_2523: ethanolaminephosphotransferase (1-18:1, 2-16:1), ER membrane | diglyceride (1-18:1, 2-16:1) + CDP-ethanolamine -> H+ + CMP + phosphatidylethanolamine (1-18:1, 2-16:1) | endoplasmic reticulum membrane | 2.7.8.1, 2.7.8.2 | I2GXW0_TETBL or I2H2E6_TETBL | -
arm_r_2491: PE methyltransferase (1-18:1, 2-16:1), ER membrane (arm) | S-adenosyl-L-methionine + phosphatidylethanolamine (1-18:1, 2-16:1) -> pmet_r_2491 | endoplasmic reticulum membrane | - | I2H099_TETBL or I2H3B0_TETBL | -
r_2491No1: PE methyltransferase (1-18:1, 2-16:1), ER membrane (No1) | 3.9683e-05 prot_I2H099 [cytoplasm] + pmet_r_2491 [endoplasmic reticulum membrane] -> H+ [endoplasmic reticulum membrane] + S-adenosyl-L-homocysteine [endoplasmic reticulum membrane] + phosphatidyl-N-methylethanolamine (1-18:1, 2-16:1) [endoplasmic reticulum membrane] | several | - | I2H099_TETBL | -
r_2499No1: phosphatidyl-N-methylethanolamine methyltransferase (1-18:1, 2-16:1), ER membrane (No1) | S-adenosyl-L-methionine [endoplasmic reticulum membrane] + phosphatidyl-N-methylethanolamine (1-18:1, 2-16:1) [endoplasmic reticulum membrane] + 3.9683e-05 prot_I2H3B0 [cytoplasm] -> H+ [endoplasmic reticulum membrane] + S-adenosyl-L-homocysteine [endoplasmic reticulum membrane] + phosphatidyl-N,N-dimethylethanolamine (1-18:1, 2-16:1) [endoplasmic reticulum membrane] | several | - | I2H3B0_TETBL | -
r_2507No1: phosphatidyl-N,N-dimethylethanolamine methyltransferase (1-18:1, 2-16:1), ER membrane (No1) | S-adenosyl-L-methionine [endoplasmic reticulum membrane] + phosphatidyl-N,N-dimethylethanolamine (1-18:1, 2-16:1) [endoplasmic reticulum membrane] + 3.9683e-05 prot_I2H3B0 [cytoplasm] -> H+ [endoplasmic reticulum membrane] + S-adenosyl-L-homocysteine [endoplasmic reticulum membrane] + phosphatidylcholine (1-18:1, 2-16:1) [endoplasmic reticulum membrane] | several | - | I2H3B0_TETBL | -
r_3025No1: PC phospholipase B (1-18:1, 2-16:1), ER membrane (No1) | H2O [endoplasmic reticulum membrane] + phosphatidylcholine (1-18:1, 2-16:1) [endoplasmic reticulum membrane] + 1.4065e-07 prot_I2H562 [cytoplasm] -> H+ [endoplasmic reticulum membrane] + palmitoleate [endoplasmic reticulum membrane] + 1-acylglycerophosphocholine (18:1) [endoplasmic reticulum membrane] | several | - | I2H562_TETBL | -
r_3033No1: LPC phospholipase B (18:1), ER membrane (No1) | H2O [endoplasmic reticulum membrane] + 1-acylglycerophosphocholine (18:1) [endoplasmic reticulum membrane] + 1.4065e-07 prot_I2H562 [cytoplasm] -> H+ [endoplasmic reticulum membrane] + oleate [endoplasmic reticulum membrane] + sn-glycero-3-phosphocholine [endoplasmic reticulum membrane] | several | - | I2H562_TETBL | -
r_2491No2: PE methyltransferase (1-18:1, 2-16:1), ER membrane (No2) | 3.9683e-05 prot_I2H3B0 [cytoplasm] + pmet_r_2491 [endoplasmic reticulum membrane] -> H+ [endoplasmic reticulum membrane] + S-adenosyl-L-homocysteine [endoplasmic reticulum membrane] + phosphatidyl-N-methylethanolamine (1-18:1, 2-16:1) [endoplasmic reticulum membrane] | several | - | I2H3B0_TETBL | -
r_2531: cholinephosphotransferase (1-18:1, 2-16:1), ER membrane | diglyceride (1-18:1, 2-16:1) + CDP-choline -> H+ + CMP + phosphatidylcholine (1-18:1, 2-16:1) | endoplasmic reticulum membrane | 2.7.8.1, 2.7.8.2 | I2GXW0_TETBL or I2H2E6_TETBL | -
r_2435No1: CDP-diacylglycerol synthase (1-18:1, 2-16:1), ER membrane (No1) | H+ [endoplasmic reticulum membrane] + phosphatidate (1-18:1, 2-16:1) [endoplasmic reticulum membrane] + CTP [endoplasmic reticulum membrane] + 3.1141e-05 prot_I2H774 [cytoplasm] -> diphosphate [endoplasmic reticulum membrane] + CDP-diacylglycerol (1-18:1, 2-16:1) [endoplasmic reticulum membrane] | several | - | I2H774_TETBL | -
r_2449No1: PS synthase (1-18:1, 2-16:1), ER membrane (No1) | CDP-diacylglycerol (1-18:1, 2-16:1) [endoplasmic reticulum membrane] + L-serine [endoplasmic reticulum membrane] + 0.00017921 prot_I2H1N0 [cytoplasm] -> H+ [endoplasmic reticulum membrane] + CMP [endoplasmic reticulum membrane] + phosphatidyl-L-serine (1-18:1, 2-16:1) [endoplasmic reticulum membrane] | several | - | I2H1N0_TETBL | -
r_2457No1: PI synthase (1-18:1, 2-16:1), ER membrane (No1) | CDP-diacylglycerol (1-18:1, 2-16:1) [endoplasmic reticulum membrane] + myo-inositol [endoplasmic reticulum membrane] + 0.00061275 prot_I2H5Q6 [cytoplasm] -> H+ [endoplasmic reticulum membrane] + CMP [endoplasmic reticulum membrane] + 1-phosphatidyl-1D-myo-inositol (1-18:1, 2-16:1) [endoplasmic reticulum membrane] | several | - | I2H5Q6_TETBL | -
r_2435_REVNo1: CDP-diacylglycerol synthase (1-18:1, 2-16:1), ER membrane (reversible) (No1) | diphosphate [endoplasmic reticulum membrane] + CDP-diacylglycerol (1-18:1, 2-16:1) [endoplasmic reticulum membrane] + 3.1141e-05 prot_I2H774 [cytoplasm] -> H+ [endoplasmic reticulum membrane] + phosphatidate (1-18:1, 2-16:1) [endoplasmic reticulum membrane] + CTP [endoplasmic reticulum membrane] | several | - | I2H774_TETBL | -
r_2516: DAG kinase (1-16:0, 2-18:1), ER membrane | diglyceride (1-16:0, 2-18:1) + CTP -> H+ + phosphatidate (1-16:0, 2-18:1) + CDP | endoplasmic reticulum membrane | 2.7.1.174 | I2GYC2_TETBL | -
r_2345: PA phosphatase (1-16:0, 2-18:1), ER membrane | H2O + phosphatidate (1-16:0, 2-18:1) -> phosphate + diglyceride (1-16:0, 2-18:1) | endoplasmic reticulum membrane | 3.1.3.4 | I2GZJ2_TETBL | -
r_2524: ethanolaminephosphotransferase (1-16:0, 2-18:1), ER membrane | diglyceride (1-16:0, 2-18:1) + CDP-ethanolamine -> H+ + CMP + phosphatidylethanolamine (1-16:0, 2-18:1) | endoplasmic reticulum membrane | 2.7.8.1, 2.7.8.2 | I2GXW0_TETBL or I2H2E6_TETBL | -
arm_r_2492: PE methyltransferase (1-16:0, 2-18:1), ER membrane (arm) | S-adenosyl-L-methionine + phosphatidylethanolamine (1-16:0, 2-18:1) -> pmet_r_2492 | endoplasmic reticulum membrane | - | I2H099_TETBL or I2H3B0_TETBL | -
r_2492No1: PE methyltransferase (1-16:0, 2-18:1), ER membrane (No1) | 3.9683e-05 prot_I2H099 [cytoplasm] + pmet_r_2492 [endoplasmic reticulum membrane] -> H+ [endoplasmic reticulum membrane] + S-adenosyl-L-homocysteine [endoplasmic reticulum membrane] + phosphatidyl-N-methylethanolamine (1-16:0, 2-18:1) [endoplasmic reticulum membrane] | several | - | I2H099_TETBL | -
r_2500No1: phosphatidyl-N-methylethanolamine methyltransferase (1-16:0, 2-18:1), ER membrane (No1) | S-adenosyl-L-methionine [endoplasmic reticulum membrane] + phosphatidyl-N-methylethanolamine (1-16:0, 2-18:1) [endoplasmic reticulum membrane] + 3.9683e-05 prot_I2H3B0 [cytoplasm] -> H+ [endoplasmic reticulum membrane] + S-adenosyl-L-homocysteine [endoplasmic reticulum membrane] + phosphatidyl-N,N-dimethylethanolamine (1-16:0, 2-18:1) [endoplasmic reticulum membrane] | several | - | I2H3B0_TETBL | -
r_2508No1: phosphatidyl-N,N-dimethylethanolamine methyltransferase (1-16:0, 2-18:1), ER membrane (No1) | S-adenosyl-L-methionine [endoplasmic reticulum membrane] + phosphatidyl-N,N-dimethylethanolamine (1-16:0, 2-18:1) [endoplasmic reticulum membrane] + 3.9683e-05 prot_I2H3B0 [cytoplasm] -> H+ [endoplasmic reticulum membrane] + S-adenosyl-L-homocysteine [endoplasmic reticulum membrane] + phosphatidylcholine (1-16:0, 2-18:1) [endoplasmic reticulum membrane] | several | - | I2H3B0_TETBL | -
r_3026No1: PC phospholipase B (1-16:0, 2-18:1), ER membrane (No1) | H2O [endoplasmic reticulum membrane] + phosphatidylcholine (1-16:0, 2-18:1) [endoplasmic reticulum membrane] + 1.4065e-07 prot_I2H562 [cytoplasm] -> H+ [endoplasmic reticulum membrane] + oleate [endoplasmic reticulum membrane] + 1-acylglycerophosphocholine (16:0) [endoplasmic reticulum membrane] | several | - | I2H562_TETBL | -
r_3030No1: LPC phospholipase B (16:0), ER membrane (No1) | H2O [endoplasmic reticulum membrane] + 1-acylglycerophosphocholine (16:0) [endoplasmic reticulum membrane] + 1.4065e-07 prot_I2H562 [cytoplasm] -> H+ [endoplasmic reticulum membrane] + palmitate [endoplasmic reticulum membrane] + sn-glycero-3-phosphocholine [endoplasmic reticulum membrane] | several | - | I2H562_TETBL | -
r_2492No2: PE methyltransferase (1-16:0, 2-18:1), ER membrane (No2) | 3.9683e-05 prot_I2H3B0 [cytoplasm] + pmet_r_2492 [endoplasmic reticulum membrane] -> H+ [endoplasmic reticulum membrane] + S-adenosyl-L-homocysteine [endoplasmic reticulum membrane] + phosphatidyl-N-methylethanolamine (1-16:0, 2-18:1) [endoplasmic reticulum membrane] | several | - | I2H3B0_TETBL | -
r_2532: cholinephosphotransferase (1-16:0, 2-18:1), ER membrane | diglyceride (1-16:0, 2-18:1) + CDP-choline -> H+ + CMP + phosphatidylcholine (1-16:0, 2-18:1) | endoplasmic reticulum membrane | 2.7.8.1, 2.7.8.2 | I2GXW0_TETBL or I2H2E6_TETBL | -
r_2436No1: CDP-diacylglycerol synthase (1-16:0, 2-18:1), ER membrane (No1) | H+ [endoplasmic reticulum membrane] + phosphatidate (1-16:0, 2-18:1) [endoplasmic reticulum membrane] + CTP [endoplasmic reticulum membrane] + 3.1141e-05 prot_I2H774 [cytoplasm] -> diphosphate [endoplasmic reticulum membrane] + CDP-diacylglycerol (1-16:0, 2-18:1) [endoplasmic reticulum membrane] | several | - | I2H774_TETBL | -
r_2450No1: PS synthase (1-16:0, 2-18:1), ER membrane (No1) | CDP-diacylglycerol (1-16:0, 2-18:1) [endoplasmic reticulum membrane] + L-serine [endoplasmic reticulum membrane] + 0.00017921 prot_I2H1N0 [cytoplasm] -> H+ [endoplasmic reticulum membrane] + CMP [endoplasmic reticulum membrane] + phosphatidyl-L-serine (1-16:0, 2-18:1) [endoplasmic reticulum membrane] | several | - | I2H1N0_TETBL | -
r_2458No1: PI synthase (1-16:0, 2-18:1), ER membrane (No1) | CDP-diacylglycerol (1-16:0, 2-18:1) [endoplasmic reticulum membrane] + myo-inositol [endoplasmic reticulum membrane] + 0.00061275 prot_I2H5Q6 [cytoplasm] -> H+ [endoplasmic reticulum membrane] + CMP [endoplasmic reticulum membrane] + 1-phosphatidyl-1D-myo-inositol (1-16:0, 2-18:1) [endoplasmic reticulum membrane] | several | - | I2H5Q6_TETBL | -
r_2436_REVNo1: CDP-diacylglycerol synthase (1-16:0, 2-18:1), ER membrane (reversible) (No1) | diphosphate [endoplasmic reticulum membrane] + CDP-diacylglycerol (1-16:0, 2-18:1) [endoplasmic reticulum membrane] + 3.1141e-05 prot_I2H774 [cytoplasm] -> H+ [endoplasmic reticulum membrane] + phosphatidate (1-16:0, 2-18:1) [endoplasmic reticulum membrane] + CTP [endoplasmic reticulum membrane] | several | - | I2H774_TETBL | -
r_2517: DAG kinase (1-16:1, 2-18:1), ER membrane | diglyceride (1-16:1, 2-18:1) + CTP -> H+ + phosphatidate (1-16:1, 2-18:1) + CDP | endoplasmic reticulum membrane | 2.7.1.174 | I2GYC2_TETBL | -
r_2347: PA phosphatase (1-16:1, 2-18:1), ER membrane | H2O + phosphatidate (1-16:1, 2-18:1) -> phosphate + diglyceride (1-16:1, 2-18:1) | endoplasmic reticulum membrane | 3.1.3.4 | I2GZJ2_TETBL | -
r_2525: ethanolaminephosphotransferase (1-16:1, 2-18:1), ER membrane | diglyceride (1-16:1, 2-18:1) + CDP-ethanolamine -> H+ + CMP + phosphatidylethanolamine (1-16:1, 2-18:1) | endoplasmic reticulum membrane | 2.7.8.1, 2.7.8.2 | I2GXW0_TETBL or I2H2E6_TETBL | -
arm_r_2493: PE methyltransferase (1-16:1, 2-18:1), ER membrane (arm) | S-adenosyl-L-methionine + phosphatidylethanolamine (1-16:1, 2-18:1) -> pmet_r_2493 | endoplasmic reticulum membrane | - | I2H099_TETBL or I2H3B0_TETBL | -
r_2493No1: PE methyltransferase (1-16:1, 2-18:1), ER membrane (No1) | 3.9683e-05 prot_I2H099 [cytoplasm] + pmet_r_2493 [endoplasmic reticulum membrane] -> H+ [endoplasmic reticulum membrane] + S-adenosyl-L-homocysteine [endoplasmic reticulum membrane] + phosphatidyl-N-methylethanolamine (1-16:1, 2-18:1) [endoplasmic reticulum membrane] | several | - | I2H099_TETBL | -
r_2501No1: phosphatidyl-N-methylethanolamine methyltransferase (1-16:1, 2-18:1), ER membrane (No1) | S-adenosyl-L-methionine [endoplasmic reticulum membrane] + phosphatidyl-N-methylethanolamine (1-16:1, 2-18:1) [endoplasmic reticulum membrane] + 3.9683e-05 prot_I2H3B0 [cytoplasm] -> H+ [endoplasmic reticulum membrane] + S-adenosyl-L-homocysteine [endoplasmic reticulum membrane] + phosphatidyl-N,N-dimethylethanolamine (1-16:1, 2-18:1) [endoplasmic reticulum membrane] | several | - | I2H3B0_TETBL | -
r_2509No1: phosphatidyl-N,N-dimethylethanolamine methyltransferase (1-16:1, 2-18:1), ER membrane (No1) | S-adenosyl-L-methionine [endoplasmic reticulum membrane] + phosphatidyl-N,N-dimethylethanolamine (1-16:1, 2-18:1) [endoplasmic reticulum membrane] + 3.9683e-05 prot_I2H3B0 [cytoplasm] -> H+ [endoplasmic reticulum membrane] + S-adenosyl-L-homocysteine [endoplasmic reticulum membrane] + phosphatidylcholine (1-16:1, 2-18:1) [endoplasmic reticulum membrane] | several | - | I2H3B0_TETBL | -
r_3027No1: PC phospholipase B (1-16:1, 2-18:1), ER membrane (No1) | H2O [endoplasmic reticulum membrane] + phosphatidylcholine (1-16:1, 2-18:1) [endoplasmic reticulum membrane] + 1.4065e-07 prot_I2H562 [cytoplasm] -> H+ [endoplasmic reticulum membrane] + oleate [endoplasmic reticulum membrane] + 1-acylglycerophosphocholine (16:1) [endoplasmic reticulum membrane] | several | - | I2H562_TETBL | -
r_2493No2: PE methyltransferase (1-16:1, 2-18:1), ER membrane (No2) | 3.9683e-05 prot_I2H3B0 [cytoplasm] + pmet_r_2493 [endoplasmic reticulum membrane] -> H+ [endoplasmic reticulum membrane] + S-adenosyl-L-homocysteine [endoplasmic reticulum membrane] + phosphatidyl-N-methylethanolamine (1-16:1, 2-18:1) [endoplasmic reticulum membrane] | several | - | I2H3B0_TETBL | -
r_2533: cholinephosphotransferase (1-16:1, 2-18:1), ER membrane | diglyceride (1-16:1, 2-18:1) + CDP-choline -> H+ + CMP + phosphatidylcholine (1-16:1, 2-18:1) | endoplasmic reticulum membrane | 2.7.8.1, 2.7.8.2 | I2GXW0_TETBL or I2H2E6_TETBL | -
r_2437No1: CDP-diacylglycerol synthase (1-16:1, 2-18:1), ER membrane (No1) | H+ [endoplasmic reticulum membrane] + phosphatidate (1-16:1, 2-18:1) [endoplasmic reticulum membrane] + CTP [endoplasmic reticulum membrane] + 3.1141e-05 prot_I2H774 [cytoplasm] -> diphosphate [endoplasmic reticulum membrane] + CDP-diacylglycerol (1-16:1, 2-18:1) [endoplasmic reticulum membrane] | several | - | I2H774_TETBL | -
r_2451No1: PS synthase (1-16:1, 2-18:1), ER membrane (No1) | CDP-diacylglycerol (1-16:1, 2-18:1) [endoplasmic reticulum membrane] + L-serine [endoplasmic reticulum membrane] + 0.00017921 prot_I2H1N0 [cytoplasm] -> H+ [endoplasmic reticulum membrane] + CMP [endoplasmic reticulum membrane] + phosphatidyl-L-serine (1-16:1, 2-18:1) [endoplasmic reticulum membrane] | several | - | I2H1N0_TETBL | -
r_2459No1: PI synthase (1-16:1, 2-18:1), ER membrane (No1) | CDP-diacylglycerol (1-16:1, 2-18:1) [endoplasmic reticulum membrane] + myo-inositol [endoplasmic reticulum membrane] + 0.00061275 prot_I2H5Q6 [cytoplasm] -> H+ [endoplasmic reticulum membrane] + CMP [endoplasmic reticulum membrane] + 1-phosphatidyl-1D-myo-inositol (1-16:1, 2-18:1) [endoplasmic reticulum membrane] | several | - | I2H5Q6_TETBL | -
r_2437_REVNo1: CDP-diacylglycerol synthase (1-16:1, 2-18:1), ER membrane (reversible) (No1) | diphosphate [endoplasmic reticulum membrane] + CDP-diacylglycerol (1-16:1, 2-18:1) [endoplasmic reticulum membrane] + 3.1141e-05 prot_I2H774 [cytoplasm] -> H+ [endoplasmic reticulum membrane] + phosphatidate (1-16:1, 2-18:1) [endoplasmic reticulum membrane] + CTP [endoplasmic reticulum membrane] | several | - | I2H774_TETBL | -
r_2518: DAG kinase (1-18:0, 2-18:1), ER membrane | diglyceride (1-18:0, 2-18:1) + CTP -> H+ + phosphatidate (1-18:0, 2-18:1) + CDP | endoplasmic reticulum membrane | 2.7.1.174 | I2GYC2_TETBL | -
r_2349: PA phosphatase (1-18:0, 2-18:1), ER membrane | H2O + phosphatidate (1-18:0, 2-18:1) -> phosphate + diglyceride (1-18:0, 2-18:1) | endoplasmic reticulum membrane | 3.1.3.4 | I2GZJ2_TETBL | -
r_2526: ethanolaminephosphotransferase (1-18:0, 2-18:1), ER membrane | diglyceride (1-18:0, 2-18:1) + CDP-ethanolamine -> H+ + CMP + phosphatidylethanolamine (1-18:0, 2-18:1) | endoplasmic reticulum membrane | 2.7.8.1, 2.7.8.2 | I2GXW0_TETBL or I2H2E6_TETBL | -
arm_r_2494: PE methyltransferase (1-18:0, 2-18:1), ER membrane (arm) | S-adenosyl-L-methionine + phosphatidylethanolamine (1-18:0, 2-18:1) -> pmet_r_2494 | endoplasmic reticulum membrane | - | I2H099_TETBL or I2H3B0_TETBL | -
r_2494No1: PE methyltransferase (1-18:0, 2-18:1), ER membrane (No1) | 3.9683e-05 prot_I2H099 [cytoplasm] + pmet_r_2494 [endoplasmic reticulum membrane] -> H+ [endoplasmic reticulum membrane] + S-adenosyl-L-homocysteine [endoplasmic reticulum membrane] + phosphatidyl-N-methylethanolamine (1-18:0, 2-18:1) [endoplasmic reticulum membrane] | several | - | I2H099_TETBL | -
r_2502No1: phosphatidyl-N-methylethanolamine methyltransferase (1-18:0, 2-18:1), ER membrane (No1) | S-adenosyl-L-methionine [endoplasmic reticulum membrane] + phosphatidyl-N-methylethanolamine (1-18:0, 2-18:1) [endoplasmic reticulum membrane] + 3.9683e-05 prot_I2H3B0 [cytoplasm] -> H+ [endoplasmic reticulum membrane] + S-adenosyl-L-homocysteine [endoplasmic reticulum membrane] + phosphatidyl-N,N-dimethylethanolamine (1-18:0, 2-18:1) [endoplasmic reticulum membrane] | several | - | I2H3B0_TETBL | -
r_2510No1: phosphatidyl-N,N-dimethylethanolamine methyltransferase (1-18:0, 2-18:1), ER membrane (No1) | S-adenosyl-L-methionine [endoplasmic reticulum membrane] + phosphatidyl-N,N-dimethylethanolamine (1-18:0, 2-18:1) [endoplasmic reticulum membrane] + 3.9683e-05 prot_I2H3B0 [cytoplasm] -> H+ [endoplasmic reticulum membrane] + S-adenosyl-L-homocysteine [endoplasmic reticulum membrane] + phosphatidylcholine (1-18:0, 2-18:1) [endoplasmic reticulum membrane] | several | - | I2H3B0_TETBL | -
r_3028No1: PC phospholipase B (1-18:0, 2-18:1), ER membrane (No1) | H2O [endoplasmic reticulum membrane] + phosphatidylcholine (1-18:0, 2-18:1) [endoplasmic reticulum membrane] + 1.4065e-07 prot_I2H562 [cytoplasm] -> H+ [endoplasmic reticulum membrane] + oleate [endoplasmic reticulum membrane] + 1-acylglycerophosphocholine (18:0) [endoplasmic reticulum membrane] | several | - | I2H562_TETBL | -
r_2494No2: PE methyltransferase (1-18:0, 2-18:1), ER membrane (No2) | 3.9683e-05 prot_I2H3B0 [cytoplasm] + pmet_r_2494 [endoplasmic reticulum membrane] -> H+ [endoplasmic reticulum membrane] + S-adenosyl-L-homocysteine [endoplasmic reticulum membrane] + phosphatidyl-N-methylethanolamine (1-18:0, 2-18:1) [endoplasmic reticulum membrane] | several | - | I2H3B0_TETBL | -
r_2534: cholinephosphotransferase (1-18:0, 2-18:1), ER membrane | diglyceride (1-18:0, 2-18:1) + CDP-choline -> H+ + CMP + phosphatidylcholine (1-18:0, 2-18:1) | endoplasmic reticulum membrane | 2.7.8.1, 2.7.8.2 | I2GXW0_TETBL or I2H2E6_TETBL | -
r_2438No1: CDP-diacylglycerol synthase (1-18:0, 2-18:1), ER membrane (No1) | H+ [endoplasmic reticulum membrane] + phosphatidate (1-18:0, 2-18:1) [endoplasmic reticulum membrane] + CTP [endoplasmic reticulum membrane] + 3.1141e-05 prot_I2H774 [cytoplasm] -> diphosphate [endoplasmic reticulum membrane] + CDP-diacylglycerol (1-18:0, 2-18:1) [endoplasmic reticulum membrane] | several | - | I2H774_TETBL | -
r_2452No1: PS synthase (1-18:0, 2-18:1), ER membrane (No1) | CDP-diacylglycerol (1-18:0, 2-18:1) [endoplasmic reticulum membrane] + L-serine [endoplasmic reticulum membrane] + 0.00017921 prot_I2H1N0 [cytoplasm] -> H+ [endoplasmic reticulum membrane] + CMP [endoplasmic reticulum membrane] + phosphatidyl-L-serine (1-18:0, 2-18:1) [endoplasmic reticulum membrane] | several | - | I2H1N0_TETBL | -
r_2460No1: PI synthase (1-18:0, 2-18:1), ER membrane (No1) | CDP-diacylglycerol (1-18:0, 2-18:1) [endoplasmic reticulum membrane] + myo-inositol [endoplasmic reticulum membrane] + 0.00061275 prot_I2H5Q6 [cytoplasm] -> H+ [endoplasmic reticulum membrane] + CMP [endoplasmic reticulum membrane] + 1-phosphatidyl-1D-myo-inositol (1-18:0, 2-18:1) [endoplasmic reticulum membrane] | several | - | I2H5Q6_TETBL | -
r_2438_REVNo1: CDP-diacylglycerol synthase (1-18:0, 2-18:1), ER membrane (reversible) (No1) | diphosphate [endoplasmic reticulum membrane] + CDP-diacylglycerol (1-18:0, 2-18:1) [endoplasmic reticulum membrane] + 3.1141e-05 prot_I2H774 [cytoplasm] -> H+ [endoplasmic reticulum membrane] + phosphatidate (1-18:0, 2-18:1) [endoplasmic reticulum membrane] + CTP [endoplasmic reticulum membrane] | several | - | I2H774_TETBL | -
r_2519: DAG kinase (1-18:1, 2-18:1), ER membrane | diglyceride (1-18:1, 2-18:1) + CTP -> H+ + phosphatidate (1-18:1, 2-18:1) + CDP | endoplasmic reticulum membrane | 2.7.1.174 | I2GYC2_TETBL | -
r_2351: PA phosphatase (1-18:1, 2-18:1), ER membrane | H2O + phosphatidate (1-18:1, 2-18:1) -> phosphate + diglyceride (1-18:1, 2-18:1) | endoplasmic reticulum membrane | 3.1.3.4 | I2GZJ2_TETBL | -
r_2527: ethanolaminephosphotransferase (1-18:1, 2-18:1), ER membrane | diglyceride (1-18:1, 2-18:1) + CDP-ethanolamine -> H+ + CMP + phosphatidylethanolamine (1-18:1, 2-18:1) | endoplasmic reticulum membrane | 2.7.8.1, 2.7.8.2 | I2GXW0_TETBL or I2H2E6_TETBL | -
arm_r_2495: PE methyltransferase (1-18:1, 2-18:1), ER membrane (arm) | S-adenosyl-L-methionine + phosphatidylethanolamine (1-18:1, 2-18:1) -> pmet_r_2495 | endoplasmic reticulum membrane | - | I2H099_TETBL or I2H3B0_TETBL | -
r_2495No1: PE methyltransferase (1-18:1, 2-18:1), ER membrane (No1) | 3.9683e-05 prot_I2H099 [cytoplasm] + pmet_r_2495 [endoplasmic reticulum membrane] -> H+ [endoplasmic reticulum membrane] + S-adenosyl-L-homocysteine [endoplasmic reticulum membrane] + phosphatidyl-N-methylethanolamine (1-18:1, 2-18:1) [endoplasmic reticulum membrane] | several | - | I2H099_TETBL | -
r_2503No1: phosphatidyl-N-methylethanolamine methyltransferase (1-18:1, 2-18:1), ER membrane (No1) | S-adenosyl-L-methionine [endoplasmic reticulum membrane] + phosphatidyl-N-methylethanolamine (1-18:1, 2-18:1) [endoplasmic reticulum membrane] + 3.9683e-05 prot_I2H3B0 [cytoplasm] -> H+ [endoplasmic reticulum membrane] + S-adenosyl-L-homocysteine [endoplasmic reticulum membrane] + phosphatidyl-N,N-dimethylethanolamine (1-18:1, 2-18:1) [endoplasmic reticulum membrane] | several | - | I2H3B0_TETBL | -
r_2511No1: phosphatidyl-N,N-dimethylethanolamine methyltransferase (1-18:1, 2-18:1), ER membrane (No1) | S-adenosyl-L-methionine [endoplasmic reticulum membrane] + phosphatidyl-N,N-dimethylethanolamine (1-18:1, 2-18:1) [endoplasmic reticulum membrane] + 3.9683e-05 prot_I2H3B0 [cytoplasm] -> H+ [endoplasmic reticulum membrane] + S-adenosyl-L-homocysteine [endoplasmic reticulum membrane] + phosphatidylcholine (1-18:1, 2-18:1) [endoplasmic reticulum membrane] | several | - | I2H3B0_TETBL | -
r_3029No1: PC phospholipase B (1-18:1, 2-18:1), ER membrane (No1) | H2O [endoplasmic reticulum membrane] + phosphatidylcholine (1-18:1, 2-18:1) [endoplasmic reticulum membrane] + 1.4065e-07 prot_I2H562 [cytoplasm] -> H+ [endoplasmic reticulum membrane] + oleate [endoplasmic reticulum membrane] + 1-acylglycerophosphocholine (18:1) [endoplasmic reticulum membrane] | several | - | I2H562_TETBL | -